Pathway: ABC transporters - Acinetobacter johnsonii
KEGG pathway ajo02010
Organism: Acinetobacter johnsonii (Prokaryotes > Bacteria > other Gammaproteobacteria > Acinetobacter)
Genes are placed on KEGG's reference pathway by orthology. The organism may not use every step.
Class: Environmental Information Processing > Membrane transport

Interactions and regulation (reference wiring, genes placed by orthology):
  Key: -> activation, -| inhibition, => induced expression, =| repressed expression, --- binding, -+- dissociation, ..> indirect effect, -/- lost interaction, ... state change.
  Sulfate/Thiosulfate is linked to the complex of RZ95_10780 [cysA] + cysW + RZ95_10770 [cysU] + RZ95_10760 [cysP] (relation type not given)
  Orthophosphate is linked to the complex of RZ95_10530 [pstB] + RZ95_10535 [pstA] + RZ95_10540 [pstC] + RZ95_10545 [pstS] (relation type not given)
  L-Lysine/L-Arginine/L-Ornithine is linked to the complex of RZ95_00365 [argT] + RZ95_00360 [hisQ] + RZ95_00355 [hisM] + RZ95_00350 [hisP] (relation type not given)
  L-Histidine is linked to the complex of RZ95_00350 [hisP] + RZ95_00360 [hisQ] + RZ95_00355 [hisM] (relation type not given)
  Alkanesulfonate is linked to the complex of ssuB + RZ95_06145 [ssuC]/RZ95_16790 [ssuC] + RZ95_06150 [ssuA]/RZ95_16775 [ssuA]/RZ95_16780 [ssuA] (relation type not given)
  L-Glutamate/L-Aspartate is linked to the complex of artP + RZ95_12395 [gltJ] + RZ95_12400 [gltK] + RZ95_12390 [gltI] (relation type not given)
  Molybdate is linked to the complex of RZ95_04995 [modC] + modB + modA (relation type not given)
  Lipoprotein is linked to RZ95_11020 [lolD] (relation type not given)
  Lipopolysaccharide is linked to the complex of RZ95_05870 [lptB] + RZ95_15825 [lptG] + RZ95_15830 [lptF] (relation type not given)
  D-Methionine is linked to the complex of RZ95_05945 [metN]/RZ95_09785 [metN] + RZ95_05940 [metI]/RZ95_09790 [metI] + RZ95_05950 [metQ]/RZ95_09775 [metQ] (relation type not given)
  Urea is linked to the complex of RZ95_00545 [urtE] + RZ95_00540 [urtD] + RZ95_00535 [urtC] + RZ95_00530 [urtB] + RZ95_00525 [urtA] (relation type not given)
  Phospholipid is linked to the complex of RZ95_01860 [mlaF] + RZ95_01865 [mlaE] + RZ95_01875 [mlaC] + RZ95_01870 [mlaD] + RZ95_01880 [mlaB] (relation type not given)
  Zinc cation is linked to the complex of RZ95_16280 [znuC] + RZ95_16285 [znuB] + RZ95_16270 [znuA] (relation type not given)

Genes:
  RZ95_10760: ABC transporter permease [K02048]
  RZ95_01415: ABC transporter permease [K23163]
  RZ95_01420: ABC transporter permease [K23163]
  RZ95_10770: sulfate transporter [K02046]
  cysW (RZ95_10775): sulfate/thiosulfate transporter permease subunit [K02047]
  RZ95_10780: sulfate ABC transporter ATP-binding protein [K02045; EC 7.3.2.3]
  RZ95_06150: sulfonate ABC transporter substrate-binding protein [K15553]
  RZ95_16775: ABC transporter substrate-binding protein [K15553]
  RZ95_16780: sulfonate ABC transporter substrate-binding protein [K15553]
  RZ95_06145: ABC transporter permease [K15554]
  RZ95_16790: ABC transporter permease [K15554]
  ssuB (RZ95_16795): aliphatic sulfonates transport ATP-binding subunit [K15555; EC 7.6.2.14]
  modA (RZ95_04985): molybdate transporter [K02020]
  modB (RZ95_04990): molybdate ABC transporter permease [K02018]
  RZ95_04995: molybdenum ABC transporter ATPase [K02017; EC 7.3.2.5]
  RZ95_01875: toluene tolerance protein [K07323]
  RZ95_01870: mammalian cell entry protein [K02067]
  RZ95_01865: ABC transporter permease [K02066]
  RZ95_01880: toluene tolerance protein [K07122]
  RZ95_01860: ABC transporter ATP-binding protein [K02065]
  RZ95_10545: phosphonate ABC transporter substrate-binding protein [K02040]
  RZ95_10540: ABC transporter permease [K02037]
  RZ95_10535: high frequency lysogenization protein HflD [K02038]
  RZ95_10530: phosphate ABC transporter ATP-binding protein [K02036; EC 7.3.2.1]
  RZ95_00365: ABC transporter substrate-binding protein [K10013]
  RZ95_00355: amino acid ABC transporter permease [K10015]
  RZ95_00360: histidine ABC transporter permease [K10016]
  RZ95_00350: amino acid transporter [K10017; EC 7.4.2.1]
  RZ95_12390: ABC transporter [K10001]
  RZ95_12400: amino acid ABC transporter permease [K10002]
  RZ95_12395: amino acid ABC transporter permease [K10003]
  artP (RZ95_12405): arginine transporter ATP-binding subunit [K10004; EC 7.4.2.1]
  RZ95_05950: NLPA lipoprotein [K02073]
  RZ95_09775: methionine transporter [K02073]
  RZ95_05940: methionine ABC transporter permease [K02072]
  RZ95_09790: ABC transporter permease [K02072]
  RZ95_05945: methionine ABC transporter ATP-binding protein [K02071]
  RZ95_09785: methionine ABC transporter ATP-binding protein [K02071]
  RZ95_00525: branched-chain amino acid ABC transporter substrate-binding protein [K11959]
  RZ95_00530: branched-chain amino acid ABC transporter permease [K11960]
  RZ95_00535: amino acid ABC transporter permease [K11961]
  RZ95_00540: urea ABC transporter ATP-binding protein [K11962]
  RZ95_00545: urea ABC transporter ATP-binding protein [K11963]
  RZ95_11270: peptide transporter [K13893]
  RZ95_11265: peptide ABC transporter permease [K13894]
  RZ95_11260: ABC transporter permease [K13895]
  RZ95_11255: microcin ABC transporter ATP-binding protein [K13896]
  RZ95_16270: DNA repair protein [K09815]
  RZ95_16285: DNA repair protein [K09816]
  RZ95_16280: zinc ABC transporter ATP-binding protein [K09817; EC 7.2.2.20]
  RZ95_11020: lipoprotein ABC transporter ATP-binding protein [K09810; EC 7.6.2.-]
  RZ95_15830: permease [K07091]
  RZ95_15825: permease [K11720]
  RZ95_05870: sugar ABC transporter ATP-binding protein [K06861; EC 7.5.2.5]
  RZ95_07535: lipid transporter ATP-binding/permease [K11085; EC 7.5.2.6]
  RZ95_09075: multidrug ABC transporter ATP-binding protein [K18893]
  RZ95_17875: multidrug ABC transporter ATP-binding protein [K18893]
  RZ95_10110: ATP-binding protein [K12541]
  RZ95_18945: ABC transporter [K18231]
